Organism: Tersicoccus phoenicis. Proteins placed by automatic annotation (unreviewed entries).

Sub-pathway: D-glyceraldehyde 3-phosphate and glycerone phosphate from D-glucose
Step 2 of 4: glucose-6-phosphate isomerase (EC 5.3.1.9). Genes: pgi (BKD30_05080, A0A1R1LFN1)
  alpha-D-glucose 6-phosphate = beta-D-fructose 6-phosphate [RHEA:11816]
Step 3 of 4: 6-phosphofructokinase (EC 2.7.1.11). Genes: pfkA (BKD30_08510, A0A1R1LA40)
  beta-D-fructose 6-phosphate + ATP = beta-D-fructose 1,6-bisphosphate + ADP + H(+) [RHEA:16109]
Step 4 of 4: fructose-bisphosphate aldolase (EC 4.1.2.13). Genes: BKD30_11940 (A0A1R1L7U9)
  beta-D-fructose 1,6-bisphosphate = D-glyceraldehyde 3-phosphate + dihydroxyacetone phosphate [RHEA:14729]

Sub-pathway: D-glyceraldehyde 3-phosphate from glycerone phosphate
Step 1 of 1: triose-phosphate isomerase (EC 5.3.1.1). Genes: tpiA (BKD30_05105, A0A1R1LFN0)
  D-glyceraldehyde 3-phosphate = dihydroxyacetone phosphate [RHEA:18585]

Sub-pathway: pyruvate from D-glyceraldehyde 3-phosphate
Step 2 of 5: phosphoglycerate kinase (EC 2.7.2.3). Genes: pgk (BKD30_05110, A0A1R1LFN3)
  (2R)-3-phosphoglycerate + ATP = (2R)-3-phospho-glyceroyl phosphate + ADP [RHEA:14801]
Step 3 of 5: phosphoglycerate mutase (2,3-diphosphoglycerate-dependent) (EC 5.4.2.11); phosphoglycerate mutase (2,3-diphosphoglycerate-independent) (EC 5.4.2.12). Genes: gpmA (BKD30_11200, A0A1R1L7H5)
  (2R)-2-phosphoglycerate = (2R)-3-phosphoglycerate [RHEA:15901]
Step 4 of 5: phosphopyruvate hydratase (EC 4.2.1.11). Genes: eno (BKD30_10305, A0A1R1L8D2), eno (BKD30_01495, A0A1R1LN87)
  (2R)-2-phosphoglycerate = phosphoenolpyruvate + H2O [RHEA:10164]
Step 5 of 5: pyruvate kinase (EC 2.7.1.40). Genes: BKD30_08415 (A0A1R1LA97)
  pyruvate + ATP = phosphoenolpyruvate + ADP + H(+) [RHEA:18157]

Pathway: glycolysis (carbohydrate degradation) in Tersicoccus phoenicis.
